Arginine and proline metabolism in Macrococcoides caseolyticum JCSC5402
Subsystem of KBase model GCF_000010585.1, a genome-scale metabolic model of Macrococcoides caseolyticum JCSC5402. It holds 19 reactions and 15 genes.
The model file names no subsystems; reactions are grouped by the subsystem or pathway that their identifiers have in BiGG, VMH, KEGG or MetaCyc, so a group may be only a fragment of its pathway.

1. Spermidine acetyltransferase (N8) (rxn09265_c0), EC 2.3.1.57
   Acetyl-CoA + Spermidine => CoA + H+ + N8-Acetylspermidine  (cytosol)
   Genes: MCCL_RS04650

2. 4-Guanidinobutanamide amidohydrolase (rxn02275_c0), EC 3.5.1.4
   H2O + 4-Guanidinobutanamide => NH3 + 4-Guanidinobutanoate  (cytosol)
   Genes: MCCL_RS09320

3. L-arginine carboxy-lyase (agmatine-forming) (rxn00405_c0), EC 4.1.1.19
   L-Arginine + H+ => CO2 + Agmatine  (cytosol)
   Genes: MCCL_RS10785 and MCCL_RS09335

4. Agmatine amidinohydrolase (rxn00858_c0), EC 3.5.3.11
   H2O + Agmatine => Urea + Putrescine  (cytosol)
   Genes: MCCL_RS09350

5. L-Arginine amidinohydrolase (rxn00394_c0), EC 3.5.3.1
   H2O + L-Arginine => Ornithine + Urea  (cytosol)
   Genes: MCCL_RS01750

6. L-ornithine ammonia-lyase (cyclizing; L-proline-forming) (rxn00471_c0), EC 4.3.1.12
   Ornithine <=> NH3 + L-Proline  (cytosol)
   Genes: MCCL_RS01890

7. Proline dehydrogenase (rxn09188_c0), EC 1.5.99.8
   FAD + L-Proline <=> FADH2 + 1-Pyrroline-5-carboxylate  (cytosol)
   Genes: MCCL_RS08005

8. L-Proline:NADP+ 5-oxidoreductase (rxn00931_c0), EC 1.5.1.2
   NADP + L-Proline <=> NADPH + 2 H+ + 1-Pyrroline-5-carboxylate  (cytosol)
   Genes: MCCL_RS06420

9. L-Proline:NAD+ 5-oxidoreductase (rxn00929_c0), EC 1.5.1.2
   NAD + L-Proline <=> NADH + 2 H+ + 1-Pyrroline-5-carboxylate  (cytosol)
   Genes: MCCL_RS06420

10. L-Ornithine:2-oxo-acid aminotransferase (rxn00467_c0), EC 2.6.1.13
   2-Oxoglutarate + Ornithine <=> L-Glutamate + L-Glutamate5-semialdehyde  (cytosol)
   Genes: MCCL_RS03180

11. L-glutamate 5-semialdehyde dehydratase (spontaneous) (rxn02374_c0)
   L-Glutamate5-semialdehyde => H2O + H+ + 1-Pyrroline-5-carboxylate  (cytosol)

12. L-Glutamate 5-semialdehyde:NAD+ oxidoreductase (rxn00183_c0), EC 1.2.1.88, 1.5.1.12
   H2O + NAD + L-Glutamate5-semialdehyde => NADH + L-Glutamate + 2 H+  (cytosol)
   Genes: MCCL_RS03175

13. Carbamoyl-phosphate:L-ornithine carbamoyltransferase (rxn01019_c0), EC 2.1.3.3
   Ornithine + Carbamoylphosphate => Phosphate + H+ + Citrulline  (cytosol)

14. L-ornithine carboxy-lyase (putrescine-forming) (rxn00470_c0), EC 4.1.1.17
   Ornithine + H+ => CO2 + Putrescine  (cytosol)

15. trans-4-Hydroxy-L-proline:(acceptor) oxidoreductase (rxn02359_c0), EC 1.5.-.-
   FAD + trans-4-Hydroxy-L-proline <=> FADH2 + 3-Hydroxy-L-1-pyrroline-5-carboxylate  (cytosol)
   Genes: MCCL_RS08005

16. 4-Aminobutyraldehyde:NAD+ oxidoreductase (rxn01459_c0), EC 1.2.1.3
   H2O + NADP + 4-Aminobutanal => NADPH + 2 H+ + GABA  (cytosol)
   Genes: MCCL_RS09315

17. 4-aminobutanal:NAD+ 1-oxidoreductase (rxn01851_c0), EC 1.2.1.-, 1.2.1.19, 1.2.1.3
   H2O + NAD + 4-Aminobutanal => NADH + 2 H+ + GABA  (cytosol)
   Genes: MCCL_RS09315

18. Urea-1-carboxylate amidohydrolase (rxn00002_c0), EC 3.5.1.54
   H2O + 3 H+ + Allophanate => 2 CO2 + 2 NH3  (cytosol)
   Genes: MCCL_RS08250 and MCCL_RS08245

19. L-Arginine,NADPH:oxygen oxidoreductase (N-(omega)-hydroxyarginine-forming) (rxn00400_c0), EC 1.14.13.39
   NADPH + O2 + L-Arginine + H+ => H2O + NADP + N-(omega)-Hydroxyarginine  (cytosol)
   Genes: MCCL_RS09285

Genes: MCCL_RS04650, MCCL_RS01890, MCCL_RS08005, MCCL_RS09320, MCCL_RS10785, MCCL_RS09335, MCCL_RS01750, MCCL_RS06420, MCCL_RS09350, MCCL_RS09315, MCCL_RS03180, MCCL_RS03175, MCCL_RS08250, MCCL_RS08245, MCCL_RS09285